# Exopolysaccharide biosynthesis - Dialister pneumosintes
KEGG pathway dpn00543
Organism: Dialister pneumosintes (Prokaryotes > Bacteria > other Bacillota > Dialister)
The steps and any description are KEGG's general ones. This genome's genes are matched to them by orthology.
Class: Metabolism > Glycan biosynthesis and metabolism

Genes
- BCB69_00345: undecaprenyl-phosphate alpha-N-acetylglucosaminyl 1-phosphate transferase [K02851; EC 2.7.8.33, 2.7.8.35]
